Target: Peg3
Organism: Mus musculus (translated from human by orthology)
Evidence: text mining, prediction, high-throughput screens or automatic expansion of pathway diagrams; not curated as such by hand
Identifier: Q3URU2
Protein name: Paternally-expressed gene 3 protein

Text-mined or predicted regulation:
Peg3 (Paternally-expressed gene 3 protein) induces transcription of Peg3 [ExTRI; PMID 11423976, 16023706, 20064927]
Transcription factors without a cited paper, each regulates transcription of Peg3: Cebpa, Ctcf, Egr1 [PAZAR, DoRothEA confidence D]; Mbd4 [ReMap, DoRothEA confidence D]; Sox2 [JASPAR, PAZAR, DoRothEA confidence C]